One subsystem of Path2Models BMID000000140999, a genome-scale metabolic model of Glaciecola sp. (strain 4H-3-7+YE-5): 31 reactions and 54 genes.
The model assigns no subsystems; reactions are grouped by the KEGG pathway of their KEGG reaction, so a group may be only a fragment of its pathway. Arrows are two-way because the pipeline did not curate directions.

1. D-fructose-1,6-bisphosphate D-glyceraldehyde-3-phosphate-lyase (glycerone-phosphate-forming), EC 4.1.2.13
   D-fructofuranose 1,6-bisphosphate(4-) <-> D-glyceraldehyde 3-phosphate + glycerone phosphate  (intracellular)
   Genes: Glaag_1024 or MetaCyc_GH3Q_1052_MONOMER
   KEGG R01068, R01070

2. ATP:D-fructose-6-phosphate 1-phosphotransferase, EC 2.7.1.11
   H(+) + D-fructofuranose 1,6-bisphosphate(4-) + ADP <-> ATP + beta-D-fructofuranose 6-phosphate(2-)  (intracellular)
   Genes: Glaag_2174 or Glaag_0154 or MetaCyc_GH3Q_2228_MONOMER
   KEGG R00756, R04779

3. D-Fructose-1,6-bisphosphate 1-phosphohydrolase, EC 3.1.3.11
   H2O + D-fructofuranose 1,6-bisphosphate(4-) <-> beta-D-fructofuranose 6-phosphate(2-) + phosphate  (intracellular)
   Genes: Glaag_0154 or Glaag_2174 or MetaCyc_GH3Q_160_MONOMER
   KEGG R00762, R04780

4. 3-Phosphoserine:2-oxoglutarate aminotransferase, EC 2.6.1.52
   2-oxoglutarate + O-phospho-L-serine <-> 3-phospho-hydroxypyruvate + L-glutamate  (intracellular)
   Genes: Glaag_2520 or MetaCyc_GH3Q_2581_MONOMER
   KEGG R04173

5. 3-Phospho-D-glycerate:NAD+ 2-oxidoreductase, EC 1.1.1.95
   H(+) + NADH(2-) + 3-phospho-hydroxypyruvate <-> 3-phospho-D-glycerate + NAD(+)  (intracellular)
   Genes: Glaag_3244 or MetaCyc_GH3Q_3315_MONOMER
   KEGG R01513

6. 2-Phospho-D-glycerate 2,3-phosphomutase, EC 5.4.2.1, 5.4.2.4
   3-phospho-D-glycerate <-> 2-phospho-D-glycerate  (intracellular)
   Genes: Glaag_3277 or Glaag_3281 or Glaag_3604 or MetaCyc_GH3Q_727_MONOMER or MetaCyc_GH3Q_1845_MONOMER or MetaCyc_GH3Q_3349_MONOMER or MetaCyc_GH3Q_3353_MONOMER or MetaCyc_GH3Q_3682_MONOMER
   KEGG R01518

7. 2-phospho-D-glycerate hydro-lyase (phosphoenolpyruvate-forming), EC 4.2.1.11
   H2O + phosphoenolpyruvate <-> 2-phospho-D-glycerate  (intracellular)
   Genes: Glaag_1087 or MetaCyc_GH3Q_1115_MONOMER
   KEGG R00658

8. ATP:(R)-glycerate 2-phosphotransferase, EC 2.7.1.165, 2.7.1.31
   H(+) + 2-phospho-D-glycerate + ADP <-> D-glycerate + ATP  (intracellular)
   Genes: MetaCyc_GH3Q_444_MONOMER
   KEGG R08572

9. D-Glycerate:NAD+ 2-oxidoreductase, EC 1.1.1.26, 1.1.1.29, 1.1.1.79, 1.1.1.81
   H(+) + NADH(2-) + 3-hydroxypyruvate <-> D-glycerate + NAD(+)  (intracellular)
   Genes: Glaag_0427 or Glaag_2946
   KEGG R01388

10. (S)-malate:NAD+ oxidoreductase, EC 1.1.1.299, 1.1.1.37, 1.1.1.38
   H(+) + NADH(2-) + oxaloacetate <-> NAD(+) + (S)-malate  (intracellular)
   Genes: Glaag_0615
   KEGG R00342

11. (S)-Malate:CoA ligase (ADP-forming), EC 6.2.1.9
   CoA + ATP + (S)-malate <-> (S)-malyl-CoA + ADP + phosphate  (intracellular)
   Genes: MetaCyc_GH3Q_1835_MONOMER
   KEGG R01256

12. (3S)-3-carboxy-3-hydroxypropanoyl-CoA glyoxylate-lyase (acetyl-CoA-forming), EC 4.1.3.24
   acetyl-CoA(4-) + glyoxylate <-> (S)-malyl-CoA  (intracellular)
   KEGG R00473

13. S-(hydroxymethyl)glutathione dehydrogenase, EC 1.-.-.-, 1.1.1.284
   H(+) + NADH(2-) + S-formylglutathionate(1-) <-> S-(hydroxymethyl)glutathione(1-) + NAD(+)  (intracellular)
   Genes: Glaag_1813 or Glaag_2455 or Glaag_2958
   KEGG R06983

14. S-(hydroxymethyl)glutathione synthase, EC 4.4.1.22
   formaldehyde + glutathione <-> S-(hydroxymethyl)glutathione(1-)  (intracellular)
   KEGG R06982

15. methanol:NAD+ oxidoreductase, EC 1.1.1.244
   H(+) + NADH(2-) + formaldehyde <-> methanol + NAD(+)  (intracellular)
   Genes: Glaag_0554 or Glaag_0770 or Glaag_2294 or Glaag_3302
   KEGG R00605

16. Methanol:oxygen oxidereductase, EC 1.1.3.13
   hydrogen peroxide + formaldehyde <-> methanol + dioxygen  (intracellular)
   Genes: Glaag_0554 or Glaag_0770 or Glaag_2294 or Glaag_3302
   KEGG R00608

17. methanol:ferricytochrome-c oxidoreductase, EC 1.1.2.7
   2 H(+) + 2 ferrocytochrome c + formaldehyde <-> methanol + 2 ferricytochrome c  (intracellular)
   Genes: Glaag_0554 or Glaag_0770 or Glaag_2294 or Glaag_3302
   KEGG R01146

18. Formate:NAD+ oxidoreductase, EC 1.2.1.2
   formate + NAD(+) <-> NADH(2-) + CO(2)  (intracellular)
   Genes: MetaCyc_GH3Q_2985_MONOMER
   KEGG R00519

19. phosphate:oxaloacetate carboxy-lyase (adding phosphate;phosphoenolpyruvate-forming), EC 4.1.1.31
   H(+) + oxaloacetate + phosphate <-> CO(2) + H2O + phosphoenolpyruvate  (intracellular)
   Genes: Glaag_0678 or Glaag_2402
   KEGG R00345

20. pyruvate:ferredoxin 2-oxidoreductase (CoA-acetylating), EC 1.2.7.-, 1.2.7.1
   H(+) + CO(2) + reduced ferredoxin + acetyl-CoA(4-) <-> CoA + oxidized ferredoxin + pyruvate  (intracellular)
   Genes: Glaag_0998 or Glaag_0999 or Glaag_1000
   KEGG R01196

21. ATP:pyruvate,water phosphotransferase, EC 2.7.9.2
   H2O + pyruvate + ATP <-> 2 H(+) + AMP + phosphoenolpyruvate + phosphate  (intracellular)
   Genes: Glaag_1699 or Glaag_3440 or MetaCyc_GH3Q_1745_MONOMER
   KEGG R00199

22. formate:NADP+ oxidoreductase, EC 1.2.1.2, 1.2.1.43
   formate + NADP(+) <-> CO(2) + NADPH  (intracellular)
   Genes: MetaCyc_GH3Q_2985_MONOMER
   KEGG R00134

23. O-phospho-L-serine phosphohydrolase, EC 3.1.3.2, 3.1.3.26, 3.1.3.3, 3.1.3.8
   H2O + O-phospho-L-serine <-> L-serine + phosphate  (intracellular)
   Genes: Glaag_3124 or MetaCyc_GH3Q_3195_MONOMER
   KEGG R00582

24. L-Serine:glyoxylate aminotransferase, EC 2.6.1.45
   L-serine + glyoxylate <-> glycine + 3-hydroxypyruvate  (intracellular)
   Genes: Glaag_2225 or Glaag_3099
   KEGG R00588

25. 5,10-Methylenetetrahydrofolate:glycine hydroxymethyltransferase, EC 2.1.2.1
   (6R)-5,10-methylenetetrahydrofolate + H2O + glycine <-> L-serine + (6S)-5,6,7,8-tetrahydrofolate  (intracellular)
   Genes: Glaag_3099 or Glaag_3587 or MetaCyc_GH3Q_3170_MONOMER
   KEGG R00945

26. 5,10-methylenetetrahydromethanopterin:glycine hydroxymethyltransferase, EC 2.1.2.-, 2.1.2.1
   H2O + glycine + 5,10-methylenetetrahydromethanopterin(3-) <-> L-serine + 5,6,7,8-tetrahydromethanopterin(3-)  (intracellular)
   Genes: Glaag_3099
   KEGG R09099

27. S-Formylglutathione hydrolase, EC 3.1.2.12
   H2O + S-formylglutathionate(1-) <-> H(+) + formate + glutathione  (intracellular)
   Genes: Glaag_2957 or MetaCyc_GH3Q_1863_MONOMER or MetaCyc_GH3Q_3021_MONOMER
   KEGG R00527

28. methylamine:amicyanin oxidoreductase (deaminating), EC 1.4.9.1
   NH4(+) + a reduced amicyanin + formaldehyde <-> Amicyanin + H2O + methylammonium  (intracellular)
   Genes: Glaag_4148 or Glaag_4151
   KEGG R00606

29. ATP:acetate phosphotransferase, EC 2.7.2.1, 2.7.2.15
   acetyl phosphate(2-) + ADP <-> acetate + ATP  (intracellular)
   KEGG R00315

30. Acetate:CoA ligase (AMP-forming), EC 6.2.1.1
   diphosphate(3-) + AMP + acetyl-CoA(4-) <-> CoA + acetate + ATP  (intracellular)
   Genes: Glaag_0597 or MetaCyc_GH3Q_619_MONOMER
   KEGG R00235

31. acetyl-CoA:phosphate acetyltransferase, EC 2.3.1.8
   CoA + acetyl phosphate(2-) <-> acetyl-CoA(4-) + phosphate  (intracellular)
   KEGG R00230

Subsystem: Methane metabolism